Organism: Salix purpurea
Source: PlantRegMap
Method: promoter scan with the factor's binding motif, no further support

Genes with the motif in their promoter (752):
SapurV1A.0001s0180, SapurV1A.0001s1210, SapurV1A.0001s1430, SapurV1A.0001s2810, SapurV1A.0002s0330, SapurV1A.0002s0720, SapurV1A.0002s1120, SapurV1A.0004s0280, SapurV1A.0004s1290, SapurV1A.0005s0500, SapurV1A.0005s0780, SapurV1A.0005s0900, SapurV1A.0005s1070, SapurV1A.0006s0040, SapurV1A.0006s0050, SapurV1A.0006s0080, SapurV1A.0006s0200, SapurV1A.0006s0750, SapurV1A.0006s1250, SapurV1A.0007s0080, SapurV1A.0007s0470, SapurV1A.0007s0940, SapurV1A.0009s0740, SapurV1A.0009s0750, SapurV1A.0009s0810,
SapurV1A.0009s0870, SapurV1A.0010s0140, SapurV1A.0010s0170, SapurV1A.0010s0450, SapurV1A.0010s0710, SapurV1A.0010s0720, SapurV1A.0011s0540, SapurV1A.0012s0450, SapurV1A.0012s0590, SapurV1A.0012s0650, SapurV1A.0012s0840, SapurV1A.0013s0790, SapurV1A.0013s0810, SapurV1A.0013s0840, SapurV1A.0013s0850, SapurV1A.0013s1110, SapurV1A.0013s1130, SapurV1A.0014s0140, SapurV1A.0014s0260, SapurV1A.0014s0280, SapurV1A.0014s0590, SapurV1A.0015s0350, SapurV1A.0015s0400, SapurV1A.0015s1030, SapurV1A.0016s0760,
SapurV1A.0016s1000, SapurV1A.0016s1250, SapurV1A.0017s0370, SapurV1A.0017s0510, SapurV1A.0017s0960, SapurV1A.0017s1120, SapurV1A.0018s0600, SapurV1A.0018s0630, SapurV1A.0018s0900, SapurV1A.0019s0330, SapurV1A.0020s0130, SapurV1A.0020s0260, SapurV1A.0020s0450, SapurV1A.0022s0170, SapurV1A.0022s0180, SapurV1A.0023s0800, SapurV1A.0023s1000, SapurV1A.0024s0210, SapurV1A.0025s0420, SapurV1A.0025s0490, SapurV1A.0026s0260, SapurV1A.0027s0780, SapurV1A.0027s0950, SapurV1A.0028s0140, SapurV1A.0029s0160,
SapurV1A.0029s0540, SapurV1A.0030s0040, SapurV1A.0030s0210, SapurV1A.0030s0420, SapurV1A.0031s0010, SapurV1A.0031s0370, SapurV1A.0032s0550, SapurV1A.0033s0090, SapurV1A.0033s0610, SapurV1A.0033s0670, SapurV1A.0033s0730, SapurV1A.0034s0150, SapurV1A.0034s0790, SapurV1A.0035s0290, SapurV1A.0035s0400, SapurV1A.0035s0720, SapurV1A.0037s0390, SapurV1A.0037s0630, SapurV1A.0038s0630, SapurV1A.0038s0870, SapurV1A.0039s0060, SapurV1A.0039s0260, SapurV1A.0039s0680, SapurV1A.0040s0570, SapurV1A.0041s0160,
SapurV1A.0041s0260, SapurV1A.0041s0420, SapurV1A.0041s0630, SapurV1A.0041s0850, SapurV1A.0042s0400, SapurV1A.0044s0010, SapurV1A.0044s0280, SapurV1A.0045s0570, SapurV1A.0046s0020, SapurV1A.0047s0070, SapurV1A.0048s0440, SapurV1A.0050s0300, SapurV1A.0051s0220, SapurV1A.0052s0690, SapurV1A.0053s0210, SapurV1A.0053s0870, SapurV1A.0054s0630, SapurV1A.0054s0660, SapurV1A.0055s0400, SapurV1A.0055s0410, SapurV1A.0056s0160, SapurV1A.0056s0230, SapurV1A.0056s0340, SapurV1A.0056s0560, SapurV1A.0056s0670,
SapurV1A.0056s0710, SapurV1A.0057s0010, SapurV1A.0057s0250, SapurV1A.0057s0570, SapurV1A.0058s0380, SapurV1A.0059s0300, SapurV1A.0060s0100, SapurV1A.0060s0210, SapurV1A.0062s0400, SapurV1A.0063s0620, SapurV1A.0065s0050, SapurV1A.0067s0020, SapurV1A.0067s0030, SapurV1A.0068s0060, SapurV1A.0068s0220, SapurV1A.0068s0600, SapurV1A.0068s0740, SapurV1A.0069s0120, SapurV1A.0070s0150, SapurV1A.0070s0210, SapurV1A.0071s0110, SapurV1A.0071s0500, SapurV1A.0071s0660, SapurV1A.0072s0070, SapurV1A.0072s0520,
SapurV1A.0073s0050, SapurV1A.0074s0050, SapurV1A.0076s0200, SapurV1A.0076s0240, SapurV1A.0077s0190, SapurV1A.0079s0080, SapurV1A.0079s0400, SapurV1A.0080s0120, SapurV1A.0080s0160, SapurV1A.0081s0580, SapurV1A.0083s0100, SapurV1A.0084s0010, SapurV1A.0084s0090, SapurV1A.0085s0080, SapurV1A.0085s0190, SapurV1A.0085s0600, SapurV1A.0086s0220, SapurV1A.0086s0350, SapurV1A.0090s0780, SapurV1A.0091s0270, SapurV1A.0091s0370, SapurV1A.0092s0560, SapurV1A.0093s0180, SapurV1A.0093s0250, SapurV1A.0094s0250,
SapurV1A.0095s0130, SapurV1A.0095s0560, SapurV1A.0095s0580, SapurV1A.0096s0290, SapurV1A.0096s0380, SapurV1A.0097s0170, SapurV1A.0098s0280, SapurV1A.0098s0520, SapurV1A.0099s0270, SapurV1A.0099s0410, SapurV1A.0100s0260, SapurV1A.0102s0470, SapurV1A.0105s0280, SapurV1A.0105s0390, SapurV1A.0106s0140, SapurV1A.0106s0160, SapurV1A.0106s0220, SapurV1A.0106s0270, SapurV1A.0107s0020, SapurV1A.0107s0190, SapurV1A.0107s0280, SapurV1A.0107s0450, SapurV1A.0109s0140, SapurV1A.0111s0150, SapurV1A.0111s0310,
SapurV1A.0113s0180, SapurV1A.0114s0330, SapurV1A.0114s0350, SapurV1A.0115s0020, SapurV1A.0115s0250, SapurV1A.0116s0240, SapurV1A.0116s0270, SapurV1A.0117s0270, SapurV1A.0118s0030, SapurV1A.0119s0210, SapurV1A.0120s0130, SapurV1A.0122s0160, SapurV1A.0123s0380, SapurV1A.0124s0390, SapurV1A.0124s0570, SapurV1A.0125s0110, SapurV1A.0125s0420, SapurV1A.0127s0020, SapurV1A.0128s0010, SapurV1A.0129s0260, SapurV1A.0132s0080, SapurV1A.0134s0330, SapurV1A.0134s0360, SapurV1A.0136s0400, SapurV1A.0137s0160,
SapurV1A.0137s0290, SapurV1A.0139s0080, SapurV1A.0139s0260, SapurV1A.0139s0400, SapurV1A.0139s0440, SapurV1A.0144s0070, SapurV1A.0145s0140, SapurV1A.0150s0080, SapurV1A.0150s0190, SapurV1A.0151s0110, SapurV1A.0151s0270, SapurV1A.0153s0360, SapurV1A.0155s0040, SapurV1A.0158s0140, SapurV1A.0158s0160, SapurV1A.0158s0400, SapurV1A.0159s0030, SapurV1A.0159s0300, SapurV1A.0159s0310, SapurV1A.0160s0180, SapurV1A.0162s0100, SapurV1A.0163s0050, SapurV1A.0164s0100, SapurV1A.0165s0060, SapurV1A.0165s0110,
SapurV1A.0167s0290, SapurV1A.0167s0430, SapurV1A.0168s0270, SapurV1A.0171s0250, SapurV1A.0172s0190, SapurV1A.0173s0300, SapurV1A.0173s0310, SapurV1A.0173s0340, SapurV1A.0176s0070, SapurV1A.0176s0140, SapurV1A.0176s0160, SapurV1A.0177s0130, SapurV1A.0177s0300, SapurV1A.0178s0130, SapurV1A.0178s0160, SapurV1A.0179s0380, SapurV1A.0180s0210, SapurV1A.0180s0260, SapurV1A.0180s0460, SapurV1A.0183s0200, SapurV1A.0184s0160, SapurV1A.0185s0330, SapurV1A.0188s0110, SapurV1A.0188s0200, SapurV1A.0189s0280,
SapurV1A.0190s0230, SapurV1A.0191s0360, SapurV1A.0192s0150, SapurV1A.0192s0160, SapurV1A.0194s0020, SapurV1A.0195s0310, SapurV1A.0196s0070, SapurV1A.0197s0070, SapurV1A.0197s0170, SapurV1A.0199s0010, SapurV1A.0199s0310, SapurV1A.0202s0160, SapurV1A.0202s0350, SapurV1A.0203s0240, SapurV1A.0203s0250, SapurV1A.0207s0130, SapurV1A.0207s0200, SapurV1A.0208s0250, SapurV1A.0209s0160, SapurV1A.0209s0180, SapurV1A.0209s0230, SapurV1A.0211s0090, SapurV1A.0212s0040, SapurV1A.0212s0160, SapurV1A.0213s0040,
SapurV1A.0213s0050, SapurV1A.0213s0380, SapurV1A.0214s0030, SapurV1A.0214s0300, SapurV1A.0214s0390, SapurV1A.0215s0110, SapurV1A.0216s0360, SapurV1A.0218s0120, SapurV1A.0218s0140, SapurV1A.0219s0330, SapurV1A.0220s0030, SapurV1A.0222s0130, SapurV1A.0224s0190, SapurV1A.0227s0020, SapurV1A.0227s0100, SapurV1A.0229s0320, SapurV1A.0232s0110, SapurV1A.0235s0190, SapurV1A.0236s0150, SapurV1A.0236s0470, SapurV1A.0243s0190, SapurV1A.0249s0230, SapurV1A.0251s0190, SapurV1A.0252s0370, SapurV1A.0253s0090,
SapurV1A.0255s0250, SapurV1A.0258s0290, SapurV1A.0259s0270, SapurV1A.0260s0310, SapurV1A.0262s0040, SapurV1A.0263s0320, SapurV1A.0264s0260, SapurV1A.0266s0240, SapurV1A.0266s0360, SapurV1A.0267s0330, SapurV1A.0272s0140, SapurV1A.0273s0060, SapurV1A.0274s0050, SapurV1A.0274s0090, SapurV1A.0276s0280, SapurV1A.0277s0040, SapurV1A.0277s0250, SapurV1A.0278s0350, SapurV1A.0279s0330, SapurV1A.0279s0350, SapurV1A.0280s0240, SapurV1A.0283s0190, SapurV1A.0287s0070, SapurV1A.0287s0250, SapurV1A.0289s0100,
SapurV1A.0289s0140, SapurV1A.0289s0370, SapurV1A.0291s0080, SapurV1A.0292s0180, SapurV1A.0295s0030, SapurV1A.0296s0030, SapurV1A.0299s0030, SapurV1A.0303s0010, SapurV1A.0307s0090, SapurV1A.0309s0190, SapurV1A.0310s0180, SapurV1A.0312s0080, SapurV1A.0312s0230, SapurV1A.0315s0080, SapurV1A.0317s0230, SapurV1A.0317s0290, SapurV1A.0319s0090, SapurV1A.0323s0010, SapurV1A.0326s0030, SapurV1A.0329s0090, SapurV1A.0331s0080, SapurV1A.0332s0200, SapurV1A.0333s0190, SapurV1A.0333s0220, SapurV1A.0336s0090,
SapurV1A.0337s0050, SapurV1A.0337s0080, SapurV1A.0337s0130, SapurV1A.0338s0060, SapurV1A.0338s0200, SapurV1A.0340s0120, SapurV1A.0340s0160, SapurV1A.0342s0160, SapurV1A.0343s0050, SapurV1A.0347s0240, SapurV1A.0348s0120, SapurV1A.0348s0170, SapurV1A.0349s0140, SapurV1A.0367s0030, SapurV1A.0367s0240, SapurV1A.0369s0040, SapurV1A.0369s0430, SapurV1A.0371s0250, SapurV1A.0371s0380, SapurV1A.0375s0010, SapurV1A.0376s0090, SapurV1A.0377s0090, SapurV1A.0381s0220, SapurV1A.0389s0080, SapurV1A.0389s0320,
SapurV1A.0390s0250, SapurV1A.0393s0170, SapurV1A.0395s0080, SapurV1A.0397s0020, SapurV1A.0399s0230, SapurV1A.0404s0160, SapurV1A.0405s0070, SapurV1A.0406s0020, SapurV1A.0414s0080, SapurV1A.0415s0030, SapurV1A.0429s0050, SapurV1A.0432s0250, SapurV1A.0439s0120, SapurV1A.0446s0140, SapurV1A.0446s0240, SapurV1A.0449s0360, SapurV1A.0456s0320, SapurV1A.0458s0150, SapurV1A.0458s0190, SapurV1A.0460s0090, SapurV1A.0460s0230, SapurV1A.0464s0230, SapurV1A.0466s0160, SapurV1A.0468s0030, SapurV1A.0477s0100,
SapurV1A.0477s0230, SapurV1A.0478s0120, SapurV1A.0480s0140, SapurV1A.0480s0250, SapurV1A.0485s0050, SapurV1A.0486s0050, SapurV1A.0489s0190, SapurV1A.0490s0180, SapurV1A.0490s0210, SapurV1A.0490s0220, SapurV1A.0496s0030, SapurV1A.0499s0100, SapurV1A.0502s0240, SapurV1A.0503s0030, SapurV1A.0504s0160, SapurV1A.0508s0020, SapurV1A.0514s0020, SapurV1A.0514s0290, SapurV1A.0523s0060, SapurV1A.0523s0070, SapurV1A.0529s0030, SapurV1A.0533s0270, SapurV1A.0534s0210, SapurV1A.0537s0200, SapurV1A.0538s0100,
SapurV1A.0539s0230, SapurV1A.0542s0180, SapurV1A.0543s0180, SapurV1A.0546s0030, SapurV1A.0550s0180, SapurV1A.0557s0260, SapurV1A.0561s0160, SapurV1A.0561s0300, SapurV1A.0570s0070, SapurV1A.0572s0010, SapurV1A.0573s0090, SapurV1A.0574s0040, SapurV1A.0579s0210, SapurV1A.0581s0040, SapurV1A.0581s0070, SapurV1A.0584s0020, SapurV1A.0584s0050, SapurV1A.0587s0030, SapurV1A.0588s0090, SapurV1A.0593s0080, SapurV1A.0593s0090, SapurV1A.0595s0140, SapurV1A.0596s0040, SapurV1A.0596s0090, SapurV1A.0599s0040,
SapurV1A.0603s0100, SapurV1A.0604s0040, SapurV1A.0604s0050, SapurV1A.0605s0040, SapurV1A.0608s0090, SapurV1A.0613s0030, SapurV1A.0618s0170, SapurV1A.0619s0110, SapurV1A.0634s0140, SapurV1A.0636s0020, SapurV1A.0637s0030, SapurV1A.0643s0030, SapurV1A.0649s0080, SapurV1A.0655s0010, SapurV1A.0660s0010, SapurV1A.0662s0150, SapurV1A.0669s0070, SapurV1A.0670s0220, SapurV1A.0672s0090, SapurV1A.0677s0150, SapurV1A.0688s0030, SapurV1A.0688s0120, SapurV1A.0690s0210, SapurV1A.0691s0170, SapurV1A.0691s0180,
SapurV1A.0693s0150, SapurV1A.0700s0130, SapurV1A.0706s0230, SapurV1A.0707s0150, SapurV1A.0710s0010, SapurV1A.0714s0040, SapurV1A.0716s0060, SapurV1A.0720s0010, SapurV1A.0720s0150, SapurV1A.0722s0160, SapurV1A.0723s0090, SapurV1A.0724s0160, SapurV1A.0726s0130, SapurV1A.0727s0100, SapurV1A.0727s0150, SapurV1A.0733s0130, SapurV1A.0736s0080, SapurV1A.0739s0200, SapurV1A.0741s0050, SapurV1A.0744s0120, SapurV1A.0751s0010, SapurV1A.0751s0050, SapurV1A.0751s0060, SapurV1A.0755s0100, SapurV1A.0757s0080,
SapurV1A.0761s0110, SapurV1A.0763s0080, SapurV1A.0769s0150, SapurV1A.0769s0190, SapurV1A.0772s0060, SapurV1A.0772s0100, SapurV1A.0777s0110, SapurV1A.0784s0030, SapurV1A.0785s0040, SapurV1A.0788s0160, SapurV1A.0790s0080, SapurV1A.0790s0160, SapurV1A.0803s0040, SapurV1A.0805s0090, SapurV1A.0806s0240, SapurV1A.0809s0010, SapurV1A.0810s0090, SapurV1A.0815s0020, SapurV1A.0823s0110, SapurV1A.0824s0100, SapurV1A.0829s0150, SapurV1A.0831s0020, SapurV1A.0833s0010, SapurV1A.0835s0050, SapurV1A.0843s0030,
SapurV1A.0845s0120, SapurV1A.0846s0180, SapurV1A.0854s0040, SapurV1A.0886s0020, SapurV1A.0889s0030, SapurV1A.0893s0020, SapurV1A.0902s0080, SapurV1A.0909s0130, SapurV1A.0909s0140, SapurV1A.0915s0070, SapurV1A.0923s0010, SapurV1A.0923s0150, SapurV1A.0927s0070, SapurV1A.0937s0110, SapurV1A.0939s0030, SapurV1A.0940s0030, SapurV1A.0940s0060, SapurV1A.0948s0030, SapurV1A.0951s0050, SapurV1A.0959s0040, SapurV1A.0961s0100, SapurV1A.0962s0020, SapurV1A.0962s0030, SapurV1A.0963s0150, SapurV1A.0970s0080,
SapurV1A.0973s0090, SapurV1A.0976s0110, SapurV1A.0985s0170, SapurV1A.1002s0090, SapurV1A.1009s0060, SapurV1A.1017s0010, SapurV1A.1022s0090, SapurV1A.1030s0120, SapurV1A.1036s0080, SapurV1A.1037s0060, SapurV1A.1039s0030, SapurV1A.1040s0020, SapurV1A.1069s0060, SapurV1A.1069s0120, SapurV1A.1078s0040, SapurV1A.1078s0100, SapurV1A.1088s0040, SapurV1A.1088s0050, SapurV1A.1095s0090, SapurV1A.1096s0080, SapurV1A.1104s0070, SapurV1A.1111s0010, SapurV1A.1123s0010, SapurV1A.1124s0060, SapurV1A.1125s0010,
SapurV1A.1125s0080, SapurV1A.1129s0030, SapurV1A.1131s0020, SapurV1A.1133s0050, SapurV1A.1142s0070, SapurV1A.1159s0070, SapurV1A.1161s0020, SapurV1A.1162s0060, SapurV1A.1170s0030, SapurV1A.1186s0010, SapurV1A.1205s0020, SapurV1A.1207s0080, SapurV1A.1208s0050, SapurV1A.1211s0050, SapurV1A.1221s0050, SapurV1A.1227s0010, SapurV1A.1240s0020, SapurV1A.1242s0040, SapurV1A.1242s0050, SapurV1A.1248s0020, SapurV1A.1249s0020, SapurV1A.1258s0040, SapurV1A.1289s0030, SapurV1A.1300s0030, SapurV1A.1309s0070,
SapurV1A.1312s0030, SapurV1A.1318s0060, SapurV1A.1326s0040, SapurV1A.1330s0010, SapurV1A.1334s0030, SapurV1A.1334s0040, SapurV1A.1336s0060, SapurV1A.1344s0040, SapurV1A.1355s0040, SapurV1A.1365s0110, SapurV1A.1374s0020, SapurV1A.1410s0050, SapurV1A.1412s0100, SapurV1A.1412s0110, SapurV1A.1415s0040, SapurV1A.1436s0030, SapurV1A.1443s0040, SapurV1A.1457s0050, SapurV1A.1458s0030, SapurV1A.1499s0050, SapurV1A.1519s0050, SapurV1A.1523s0010, SapurV1A.1532s0020, SapurV1A.1549s0100, SapurV1A.1555s0060,
SapurV1A.1560s0060, SapurV1A.1565s0020, SapurV1A.1572s0030, SapurV1A.1610s0040, SapurV1A.1623s0010, SapurV1A.1694s0090, SapurV1A.1712s0010, SapurV1A.1719s0050, SapurV1A.1730s0070, SapurV1A.1733s0010, SapurV1A.1738s0030, SapurV1A.1738s0040, SapurV1A.1749s0020, SapurV1A.1755s0010, SapurV1A.1771s0040, SapurV1A.1792s0020, SapurV1A.1801s0050, SapurV1A.1809s0050, SapurV1A.1812s0030, SapurV1A.1819s0020, SapurV1A.1919s0010, SapurV1A.1924s0010, SapurV1A.1965s0020, SapurV1A.1971s0020, SapurV1A.1972s0020,
SapurV1A.1981s0030, SapurV1A.1981s0040, SapurV1A.2005s0060, SapurV1A.2032s0020, SapurV1A.2045s0040, SapurV1A.2069s0050, SapurV1A.2084s0010, SapurV1A.2120s0010, SapurV1A.2120s0030, SapurV1A.2128s0030, SapurV1A.2197s0010, SapurV1A.2224s0020, SapurV1A.2240s0020, SapurV1A.2301s0010, SapurV1A.2327s0020, SapurV1A.2356s0060, SapurV1A.2380s0010, SapurV1A.2385s0030, SapurV1A.2398s0010, SapurV1A.2412s0030, SapurV1A.2444s0020, SapurV1A.2484s0010, SapurV1A.2497s0010, SapurV1A.2513s0010, SapurV1A.2583s0010,
SapurV1A.2634s0010, SapurV1A.2663s0010, SapurV1A.2762s0030, SapurV1A.2845s0010, SapurV1A.2880s0010, SapurV1A.2946s0020, SapurV1A.2948s0010, SapurV1A.3003s0020, SapurV1A.3015s0030, SapurV1A.3197s0020, SapurV1A.3228s0010, SapurV1A.3347s0010, SapurV1A.3368s0010, SapurV1A.3392s0010, SapurV1A.3394s0020, SapurV1A.3403s0010, SapurV1A.3526s0010, SapurV1A.3561s0010, SapurV1A.3748s0010, SapurV1A.3760s0010, SapurV1A.3962s0020, SapurV1A.3963s0010, SapurV1A.3971s0010, SapurV1A.4008s0020, SapurV1A.4013s0010,
SapurV1A.4043s0010, SapurV1A.4094s0010, SapurV1A.4114s0010, SapurV1A.4122s0010, SapurV1A.4143s0010, SapurV1A.4174s0010, SapurV1A.4238s0010, SapurV1A.4259s0010, SapurV1A.4311s0020, SapurV1A.4366s0020, SapurV1A.4442s0010, SapurV1A.4443s0010, SapurV1A.4677s0010, SapurV1A.4705s0010, SapurV1A.4713s0010, SapurV1A.4843s0010, SapurV1A.4961s0010, SapurV1A.5165s0010, SapurV1A.5238s0020, SapurV1A.5411s0010, SapurV1A.5439s0010, SapurV1A.5439s0020, SapurV1A.5492s0010, SapurV1A.6053s0010, SapurV1A.6115s0010,
SapurV1A.6319s0010, SapurV1A.6501s0010

Regulon: SapurV1A.0001s0490 targets
